Organism: Volvox carteri
Source: VcarteriCyc enzyme list, placed on PMN pathways by enzyme name (computationally predicted pathway/genome database)

Reactions in order:
1. β-D-fructofuranose 6-phosphate <=> D-mannopyranose 6-phosphate (EC 5.3.1.8)
   enzyme: mannose-6-phosphate isomerase, encoded by Vocar.0044s0015
2. D-mannopyranose 6-phosphate + NADPH + H+ => NADP+ + D-mannitol 1-phosphate (EC 1.1.1.224)
   no enzyme is linked to this step in the database
3. H2O + D-mannitol 1-phosphate => phosphate + D-mannitol (EC 3.1.3.22)
   enzyme: mannitol-1-phosphatase, encoded by Vocar.0035s0081

Genes (2): Vocar.0044s0015, Vocar.0035s0081

The pathway described above is: mannitol biosynthesis

Identifier: PWY-3881
Pathway class: Alditol Biosynthesis
Evidence in the reference record: computational

Summary (from the reference record of this pathway):
Mannitol, a six carbon polyol, is the most widely distributed sugar alcohol in nature and has been reported in more than 100 species of vascular plants. Mannitol is known as a 'compatible solute' because its accumulation does not interfere with normal metabolism. High compatible solute concentrations prevent loss of water or balance salt accumulation; however protection may also occur at concentrations too low for significant osmotic effects. It has been suggested that sugar alcohols, because of their water-like hydroxyl groups, may mimic the structure of water and maintain an artificial sphere of hydration around macromolecules. They have also been postulated as scavengers of activated oxygen species preventing peroxidation of lipids and resulting cell damage. In plants, mannitol comprises a significant portion of the soluble carbohydrates in many species. Mannitol synthesis occurs simultaneously with either sucrose synthesis or with raffinose saccharide synthesis. To date no plants have been found that only produce mannitol. Mannitol is a major photosynthetic product and form of transportable carbohydrate comprising 10 to 60% of the soluble carbohydrates. Additionally, mannitol-producing plants exhibit a high degree of salt tolerance. In higher plants, mannitol biosynthesis occurs via the isomerization of fructose-6-phosphate to mannose-6-phosphate which is in turn converted to mannitol-1-phosphate by the NADPH-dependent mannose-6-phosphate reductase, M6PR. The final step of conversion of mannitol-1-phosphate to mannitol is irreversible. Interestingly, transgenic Arabidopsis plants overexpressing Apium graveolens M6PR were shown to produce mannitol but also a mannitol-derivative: 1-O-β-D-glucopyranosyl-D-mannitol (GPM), one of two constituents of the industrial sweetener isomalt. Incidentally, these transgenic plants were also shown to have increased salt-tolerance without any observed phenotypical defects.
